Gut microbiome atlas model msp_1814: Histidine metabolism
Organism: unclassified Parabacteroides (metagenomic species pangenome msp_1814)
10 reactions.
The model file names no subsystems; reactions are grouped by the subsystem or pathway that their identifiers have in BiGG, VMH, KEGG or MetaCyc, so a group may be only a fragment of its pathway.

reaction | equation | compartment | EC | gene rule | PMID
rxn00789: 1-(5-Phospho-D-ribosyl)-ATP:pyrophosphate phosphoribosyl-transferase | ATP + PRPP => PPi + Phosphoribosyl-ATP | cytosol | 2.4.2.17 | - | -
rxn02834: Phosphoribosyl-ATP pyrophosphohydrolase | H2O + Phosphoribosyl-ATP => PPi + Phosphoribosyl-AMP | cytosol | 3.6.1.31 | - | -
rxn02835: 1-(5-phospho-D-ribosyl)-AMP 1,6-hydrolase | H2O + Phosphoribosyl-AMP <=> phosphoribosylformiminoaicar-phosphate | cytosol | 3.5.4.19 | - | -
rxn03175: N-(5'-Phospho-D-ribosylformimino)-5-amino-1- | phosphoribosylformiminoaicar-phosphate <=> phosphoribulosylformimino-AICAR-phosphate | cytosol | 5.3.1.16 | - | -
rxn03135: Imidazole-glycerol-3-phosphate synthase | L-Glutamine + phosphoribulosylformimino-AICAR-phosphate => L-Glutamate + H+ + D-erythro-imidazol-glycerol-phosphate + AICAR | cytosol | 2.4.2.-, 4.1.3.-, 4.3.2.10 | - | -
rxn02320: 5-Amino-2-oxopentanoate:2-oxoglutarate aminotransferase | 2-Oxoglutarate + L-histidinol-phosphate <=> L-Glutamate + imidazole acetol-phosphate | cytosol | 2.6.1.9 | - | -
rxn02473: D-erythro-1-(Imidazol-4-yl)glycerol 3-phosphate hydro-lyase | D-erythro-imidazol-glycerol-phosphate => H2O + imidazole acetol-phosphate | cytosol | 4.2.1.19 | - | -
rxn00865: Nalpha-(beta-alanyl)-L-histidine hydrolase | H2O + Carnosine <=> beta-Alanine + L-Histidine | cytosol | 3.4.13.3, 3.4.13.20 | - | -
rxn01642: 4-imidazolone-5-propanoate amidohydrolase | H2O + 4-Imidazolone-5-propanoate => N-Formimino-L-glutamate | cytosol | 3.5.2.7 | - | -
rxn02160: L-Histidinol-phosphate phosphohydrolase | H2O + L-histidinol-phosphate => Phosphate + H+ + L-Histidinol | cytosol | 3.1.3.15 | - | -